Organism: Hyphomonas johnsonii MHS-2. Proteins placed by automatic annotation (unreviewed entries).

Sub-pathway: protoheme from protoporphyrin-IX
Step 1 of 1: protoporphyrin ferrochelatase (EC 4.98.1.1); coproporphyrin ferrochelatase (EC 4.99.1.9). Genes: hemH (HJO_11647, A0A059FM84)
  heme b + 2 H(+) = protoporphyrin IX + Fe(2+) [RHEA:22584]
  Fe-coproporphyrin III + 2 H(+) = coproporphyrin III + Fe(2+) [RHEA:49572]

Pathway: protoheme biosynthesis (porphyrin-containing compound metabolism) in Hyphomonas johnsonii MHS-2.
